Pathway: Peroxisome - Methylomonas denitrificans
KEGG pathway mdn04146
Organism: Methylomonas denitrificans (Prokaryotes > Bacteria > other Gammaproteobacteria > Methylomonas)
Genes are placed on KEGG's reference pathway by orthology. The organism may not use every step.
Class: Cellular Processes > Transport and catabolism

[Genes]
- JT25_000765: hypothetical protein [K01897; EC 6.2.1.3]
- JT25_005000: hypothetical protein [K01897; EC 6.2.1.3]
- JT25_000160: serine--glyoxylate aminotransferase [K00830; EC 2.6.1.44, 2.6.1.45, 2.6.1.51]
- JT25_008300: isocitrate dehydrogenase [K00031; EC 1.1.1.42]
- JT25_013190: catalase [K03781; EC 1.11.1.6]
- JT25_010260: superoxide dismutase [K04564; EC 1.15.1.1]
- JT25_020630: superoxide dismutase [K04564; EC 1.15.1.1]
